# Valine, leucine and isoleucine biosynthesis - Eulemur rufifrons (Bennett's brown lemur)
KEGG pathway eruf00290
Organism: Eulemur rufifrons (Bennett's brown lemur) (Eukaryotes > Animals > Mammals > Primates)
Projected from a reference pathway through KEGG orthologs, so not all of it need apply to this organism.
Only part of this genome's gene assignments is listed here.
Class: Metabolism > Amino acid metabolism

## Reactions
- 3-Methyl-2-oxobutanoic acid => L-Valine. L-Valine + 2-Oxoglutarate <=> 3-Methyl-2-oxobutanoic acid + L-Glutamate (R01214, EC 2.6.1.42). Catalysed by branched-chain amino acid aminotransferase: BCAT2 (138374709), BCAT1 (138396676).
- (S)-3-Methyl-2-oxopentanoic acid => L-Isoleucine. L-Isoleucine + 2-Oxoglutarate <=> (S)-3-Methyl-2-oxopentanoic acid + L-Glutamate (R02199, EC 2.6.1.42). Catalysed by branched-chain amino acid aminotransferase: BCAT2, BCAT1.
- L-Threonine => 2-Oxobutanoate. L-Threonine <=> 2-Oxobutanoate + Ammonia (R00996, EC 4.3.1.19). Catalysed by L-serine/L-threonine ammonia-lyase: SDS (138401520), SDSL (138401707).
- L-Leucine <=> 4-Methyl-2-oxopentanoate. L-Leucine + 2-Oxoglutarate <=> 4-Methyl-2-oxopentanoate + L-Glutamate (R01090, EC 2.6.1.42). Catalysed by branched-chain amino acid aminotransferase: BCAT2, BCAT1.
